Hydrolases: acting on carbon-carbon bonds (EC 3.7) in the metabolic network rhea_KORVE of Koribacter versatilis (strain Ellin345)

- kynureninase: L-alanine + 3-hydroxyanthranilate + H(+) <=> 3-hydroxy-L-kynurenine + H2O [generic compartment 1]. Genes: Acid345_0680. EC 3.7.1.3
- kynureninase: L-alanine + anthranilate + H(+) <=> L-kynurenine + H2O [generic compartment 1]. Genes: Acid345_0680. EC 3.7.1.3
